Proline biosynthesis I

Organism: Triticum urartu
Source: Plant Reactome R-TUR-1119631; GO: L-proline biosynthetic process (GO:0055129)

Inferred computationally, by protein orthology, from the curated rice pathway; names of forms and residue numbers follow that pathway's proteins.

Parent pathway: Amino acid biosynthesis

Steps, following the curated links (steps without a link are placed after those that make their inputs):

(1) glutamate 5-kinase
Inputs: L-Glu + ATP
Outputs: L-glutamate-5-phosphate + ADP
Compartment: cytosol
Enzyme or catalyst: P5CS1, glutamate 5-kinase activity (EC 2.7.2.11)
Where:
  L-Glu = L-glutamate(1-)
  L-glutamate-5-phosphate = L-gamma-glutamyl phosphate
Follows, from another pathway: Glutaminase (in Citrulline biosynthesis)
Leads to: step 2

(2) glutamate-5-semialdehyde dehydrogenase
Inputs: L-glutamate-5-phosphate + NADPH + H+
Outputs: L-Glu5S + Pi + NADP+
Compartment: cytosol
Enzyme or catalyst: P5CS1, glutamate-5-semialdehyde dehydrogenase (NADP+) activity (EC 1.2.1.41)
Where:
  L-Glu5S = L-glutamic 5-semialdehyde zwitterion
Leads on, in another pathway, to: ornithine aminotransferase (in Proline biosynthesis V (from arginine)); ornithine aminotransferase (L-glutamate-5-semialdehyde to L-ornithine) (in Citrulline biosynthesis)

(3) pyrroline-5-carboxylate reductase
Inputs: 1PYR-5COOH + NAD(P)H + H+
Outputs: L-Pro + NAD(P)+
Compartment: cytosol
Enzyme or catalyst: P5CR, pyrroline-5-carboxylate reductase activity (EC 1.5.1.2)
Where:
  1PYR-5COOH = (S)-1-pyrroline-5-carboxylate
  NAD(P)H = any of NADH, NADPH
  L-Pro = L-proline zwitterion
  NAD(P)+ = any of NAD+, NADP+

Participating genes (2): P5CR, P5CS1